Carnitine metabolism in Streptomonospora nanhaiensis

Class: Amine and polyamine metabolism. Proteins placed by automatic annotation (unreviewed entries).

Member: carnitine 3-dehydrogenase (EC 1.1.1.108). Genes: HNR12_001645 (A0A853BIN8)
  carnitine + NAD(+) = 3-dehydrocarnitine + NADH + H(+) [RHEA:19265]
